Organism: Populus trichocarpa
Source: MapMan bin assignment (PLAZA 5.0)

Genes assigned to this bin (4):
LOC18101120, LOC7489763, LOC18101134, LOC7489764

MapMan bin: Protein modification > phosphorylation > CMGC protein kinase superfamily > CK-II protein kinase heterodimer > catalytic subunit alpha
Identifier: 18.4.3.9.1
Parent bin: Protein modification > phosphorylation > CMGC protein kinase superfamily > CK-II protein kinase heterodimer
